Glycogen biosynthesis in Anaerococcus nagyae

Class: Glycan biosynthesis. Proteins placed by automatic annotation (unreviewed entries).

Member: glucose-1-phosphate adenylyltransferase (EC 2.7.7.27). Genes: glgC (DXA39_04790, A0A3E2TIM2)
  alpha-D-glucose 1-phosphate + ATP + H(+) = ADP-alpha-D-glucose + diphosphate [RHEA:12120]
Member: starch synthase (EC 2.4.1.21). Genes: glgA (DXA39_04800, A0A3E2TIG1)
  [(1->4)-alpha-D-glucosyl](n) + ADP-alpha-D-glucose = [(1->4)-alpha-D-glucosyl](n+1) + ADP + H(+) [RHEA:18189]
Other members. Genes: glgB (DXA39_04030, A0A3E2TJG7)
